Ubiquinone biosynthesis in Aspergillus luchuensis

Class: Cofactor biosynthesis. Proteins placed by automatic annotation (unreviewed entries).

Member: 2-methoxy-6-polyprenyl-1,4-benzoquinol methylase (EC 2.1.1.201). Genes: COQ5 (AKAW2_80585S, A0A146FRP7)
  a 2-methoxy-6-(all-trans-polyprenyl)benzene-1,4-diol + S-adenosyl-L-methionine = a 5-methoxy-2-methyl-3-(all-trans-polyprenyl)benzene-1,4-diol + S-adenosyl-L-homocysteine + H(+) [RHEA:28286]
Member: 3-demethylubiquinol 3-O-methyltransferase (EC 2.1.1.64); polyprenyldihydroxybenzoate methyltransferase (EC 2.1.1.114). Genes: COQ3 (AKAW2_30342A, A0A7R7WUY3)
  a 3-demethylubiquinol + S-adenosyl-L-methionine = a ubiquinol + S-adenosyl-L-homocysteine + H(+) [RHEA:44380]
  a 3-demethylubiquinone + S-adenosyl-L-methionine = a ubiquinone + S-adenosyl-L-homocysteine [RHEA:81215]
  a 3,4-dihydroxy-5-(all-trans-polyprenyl)benzoate + S-adenosyl-L-methionine = a 4-hydroxy-3-methoxy-5-(all-trans-polyprenyl)benzoate + S-adenosyl-L-homocysteine + H(+) [RHEA:44452]
Member: 3-demethoxyubiquinol 3-hydroxylase (EC 1.14.99.60). Genes: COQ7 (AKAW2_11674S, A0A7R7W296)
  a 5-methoxy-2-methyl-3-(all-trans-polyprenyl)benzene-1,4-diol + AH2 + O2 = a 3-demethylubiquinol + A + H2O [RHEA:50908]
Member: 4-hydroxy-3-methoxy-5-polyprenylbenzoate decarboxylase (EC 4.1.1.130). Genes: COQ4 (AKAW2_80854A, A0A146FSL5)
  a 4-hydroxy-3-methoxy-5-(all-trans-polyprenyl)benzoate + H(+) = a 2-methoxy-6-(all-trans-polyprenyl)phenol + CO2 [RHEA:81179]
Member: 2-methoxy-6-polyprenylphenol 4-hydroxylase (EC 1.14.15.46); 4-hydroxy-3-polyprenylbenzoate 5-hydroxylase (EC 1.14.15.45). Genes: COQ6 (AKAW2_20903A, A0A146FPM0)
  a 2-methoxy-6-(all-trans-polyprenyl)phenol + 2 reduced [2Fe-2S]-[ferredoxin] + O2 + 2 H(+) = a 2-methoxy-6-(all-trans-polyprenyl)benzene-1,4-diol + 2 oxidized [2Fe-2S]-[ferredoxin] + H2O [RHEA:81183]
  a 4-hydroxy-3-(all-trans-polyprenyl)benzoate + 2 reduced [2Fe-2S]-[ferredoxin] + O2 + 2 H(+) = a 3,4-dihydroxy-5-(all-trans-polyprenyl)benzoate + 2 oxidized [2Fe-2S]-[ferredoxin] + H2O [RHEA:81195]
Other members. Genes: COQ9 (AKAW2_51909A, A0A7R8ADL8)
